Organism: Candidatus Coatesbacteria bacterium, genome GCA_020348885.1 (Other_Bacteria); 4 of 10 orthologous groups of one pathway present.

- PorA, Pyruvate:ferredoxin oxidoreductase or related 2-oxoacid:ferredoxin oxidoreductase, alpha subunit (COG0674; EC 1.2.7.1): JSW52_02780 (UCE27695.1, 384 aa), JSW52_05260 (UCE28156.1, 394 aa), JSW52_09365 (UCE26548.1, 388 aa), JSW52_11520 (UCE26957.1, 399 aa)
- PorB, Pyruvate:ferredoxin oxidoreductase or related 2-oxoacid:ferredoxin oxidoreductase, beta subunit (COG1013; EC 1.2.7.1): JSW52_02775 (UCE27694.1, 317 aa), JSW52_05255 (UCE28405.1, 199 aa), JSW52_09360 (UCE26547.1, 292 aa), JSW52_11515 (UCE26956.1, 310 aa)
- PorG, Pyruvate:ferredoxin oxidoreductase or related 2-oxoacid:ferredoxin oxidoreductase, gamma subunit (COG1014; EC 1.2.7.1): JSW52_02795 (UCE27698.1, 182 aa), JSW52_07900 (UCE26278.1, 194 aa), JSW52_09355 (UCE26546.1, 188 aa), JSW52_11535 (UCE26960.1, 190 aa)
- PorD, Pyruvate:ferredoxin oxidoreductase or related 2-oxoacid:ferredoxin oxidoreductase, delta subunit (COG1144; EC 1.2.7.1): JSW52_02785 (UCE27696.1, 108 aa), JSW52_11525 (UCE26958.1, 101 aa)
Not found in this genome: AcoB (COG0022), AceF (COG0508), AcoA (COG1071), PflD (COG1882), AceE (COG2609), PDC1 (COG3961)

Pathway or system: Pyruvate oxidation.
